PpGpp biosynthesis in Amycolatopsis thailandensis

Class: Purine metabolism. Proteins placed by automatic annotation (unreviewed entries).

Sub-pathway: ppGpp from GTP
Step 1 of 2: GTP diphosphokinase (EC 2.7.6.5). Genes: CFP71_40245 (A0A229RDH8)
  GTP + ATP = guanosine 3'-diphosphate 5'-triphosphate + AMP [RHEA:22088]
